Organism: Lawsonella clevelandensis X1698, genome GCF_001281505.1 (Actinomycetota); 4 of 15 orthologous groups of one pathway present.

- AccB, Biotin carboxyl carrier protein (COG0511): AL705_RS01295 (WP_053961473.1, 78 aa)
- FabG, 3-oxoacyl-[acyl-carrier-protein] reductase (COG1028; EC 1.1.1.100): AL705_RS03975 (WP_053961901.1, 276 aa)
  a (3R)-hydroxyacyl-[ACP] + NADP(+) = a 3-oxoacyl-[ACP] + NADPH + H(+)
- CaiD, Enoyl-CoA hydratase/carnithine racemase (COG1024; EC 4.2.1.17;EC 4.2.1.149): AL705_RS01505 (WP_053961507.1, 192 aa), AL705_RS02085 (WP_053961599.1, 372 aa), AL705_RS02360 (WP_237023754.1, 266 aa)
  (1) a 4-saturated-(3S)-3-hydroxyacyl-CoA = a (3E)-enoyl-CoA + H2O. (2) a (3S)-3-hydroxyacyl-CoA = a (2E)-enoyl-CoA + H2O; (R)-carnitinyl-CoA = crotonobetainyl-CoA + H2O
- AcpP, Acyl carrier protein (COG0236): AL705_RS04190 (WP_237023763.1, 1646 aa), AL705_RS07325 (WP_053962451.1, 85 aa)
Not found in this genome: AccA (COG0825), AccC (COG0439), AccD (COG0777), FabD (COG0331), FabH (COG0332), FabA (COG0764), FabI (COG0623), FabB (COG0304), PaaJ (COG0183), FadB (COG1250), CaiA (COG1960)

Pathway or system: Fatty acids biosynthesis.
